# Cc10_g02160 targets

Organism: Coffea canephora
Source: PlantRegMap
Method: promoter scan with the factor's binding motif, no further support

Genes with the motif in their promoter (1027):
Cc08_g15230, Cc06_g00330, Cc05_g10120, Cc08_g10340, Cc02_g32980, Cc02_g31910, Cc04_g03190, Cc07_g02150, Cc01_g15390, Cc04_g15080, Cc06_g10610, Cc01_g18040, Cc06_g02960, Cc02_g37170, Cc05_g02680, Cc10_g06860, Cc06_g10600, Cc06_g07260, Cc08_g13780, Cc02_g31880, Cc07_g18920, Cc07_g17090, Cc02_g31140, Cc00_g05420, Cc01_g01290,
Cc11_g14320, Cc02_g26390, Cc06_g05460, Cc00_g14230, Cc05_g16300, Cc06_g04200, Cc00_g04170, Cc05_g09270, Cc08_g15810, Cc04_g07060, Cc11_g01720, Cc02_g17580, Cc06_g22550, Cc04_g15220, Cc11_g11320, Cc07_g17170, Cc03_g06730, Cc01_g07320, Cc07_g17140, Cc11_g03710, Cc07_g18340, Cc11_g16990, Cc08_g11270, Cc04_g02540, Cc09_g01420,
Cc05_g06110, Cc01_g03330, Cc07_g04690, Cc11_g10920, Cc11_g09760, Cc01_g07540, Cc10_g05190, Cc10_g11680, Cc02_g32650, Cc04_g07770, Cc06_g12710, Cc04_g06790, Cc01_g10760, Cc02_g39020, Cc08_g00430, Cc07_g11590, Cc01_g01330, Cc09_g07270, Cc11_g16700, Cc09_g08870, Cc07_g17210, Cc01_g05420, Cc06_g00270, Cc08_g08800, Cc02_g16690,
Cc00_g06120, Cc04_g06370, Cc10_g06510, Cc11_g13530, Cc04_g05550, Cc07_g03900, Cc02_g07310, Cc00_g13920, Cc00_g10570, Cc10_g06600, Cc00_g15170, Cc08_g06890, Cc04_g03770, Cc10_g06390, Cc01_g01180, Cc04_g08470, Cc02_g23900, Cc11_g00200, Cc04_g08570, Cc02_g19290, Cc08_g04050, Cc00_g08920, Cc00_g27270, Cc02_g09560, Cc03_g10740,
Cc07_g04120, Cc00_g29760, Cc02_g19250, Cc02_g08980, Cc02_g15140, Cc00_g15000, Cc01_g07820, Cc03_g07710, Cc01_g02080, Cc00_g26880, Cc01_g20440, Cc05_g03610, Cc00_g15020, Cc01_g10070, Cc05_g10990, Cc09_g08290, Cc01_g02630, Cc02_g07650, Cc03_g02340, Cc09_g02680, Cc01_g20410, Cc02_g03930, Cc11_g12710, Cc11_g00830, Cc08_g09820,
Cc07_g17130, Cc07_g04250, Cc05_g08070, Cc08_g00910, Cc08_g13480, Cc01_g20490, Cc11_g05200, Cc07_g11300, Cc09_g03670, Cc09_g04240, Cc10_g13580, Cc08_g07790, Cc10_g02010, Cc01_g03520, Cc10_g08600, Cc11_g12640, Cc01_g07530, Cc03_g10080, Cc07_g02080, Cc01_g12510, Cc09_g06470, Cc10_g00890, Cc02_g26020, Cc02_g14470, Cc11_g12170,
Cc02_g09230, Cc00_g13530, Cc07_g07610, Cc07_g14460, Cc08_g11620, Cc11_g14050, Cc07_g13170, Cc02_g13130, Cc08_g14970, Cc06_g12580, Cc11_g15160, Cc09_g09310, Cc06_g04050, Cc06_g05450, Cc00_g20600, Cc05_g09340, Cc05_g15610, Cc07_g16210, Cc04_g13850, Cc04_g03780, Cc06_g16850, Cc09_g06940, Cc08_g16570, Cc02_g08340, Cc10_g03280,
Cc11_g05990, Cc07_g05620, Cc02_g21440, Cc06_g16520, Cc02_g07110, Cc07_g06170, Cc09_g09200, Cc10_g00920, Cc01_g06310, Cc07_g10790, Cc00_g30210, Cc04_g14080, Cc01_g17570, Cc11_g02660, Cc04_g00780, Cc00_g05340, Cc05_g11570, Cc06_g11820, Cc07_g05180, Cc11_g00990, Cc01_g01500, Cc10_g14940, Cc02_g00930, Cc06_g02040, Cc01_g20390,
Cc00_g15410, Cc02_g03580, Cc07_g00480, Cc03_g14120, Cc05_g11990, Cc00_g17980, Cc02_g11980, Cc02_g15960, Cc09_g02120, Cc00_g24950, Cc04_g07760, Cc11_g11480, Cc10_g10160, Cc11_g05900, Cc01_g07250, Cc10_g05820, Cc08_g15430, Cc02_g38970, Cc03_g00030, Cc07_g17180, Cc06_g17860, Cc02_g30690, Cc01_g01210, Cc11_g00100, Cc08_g08450,
Cc09_g02560, Cc05_g04480, Cc03_g07350, Cc02_g09570, Cc10_g09060, Cc00_g02000, Cc00_g10200, Cc02_g27100, Cc00_g11120, Cc07_g16810, Cc08_g11730, Cc05_g06570, Cc11_g08180, Cc00_g03900, Cc07_g21200, Cc04_g13420, Cc00_g15750, Cc07_g17940, Cc06_g00740, Cc07_g04720, Cc04_g10660, Cc02_g25530, Cc11_g11740, Cc06_g10970, Cc03_g13080,
Cc10_g12470, Cc01_g08060, Cc02_g30330, Cc04_g03840, Cc00_g01340, Cc09_g05860, Cc05_g16550, Cc02_g12890, Cc11_g09480, Cc04_g06280, Cc07_g17110, Cc04_g04370, Cc02_g10050, Cc01_g08170, Cc05_g08680, Cc06_g21310, Cc00_g08280, Cc00_g05610, Cc06_g14770, Cc04_g15350, Cc02_g34910, Cc00_g05470, Cc04_g13640, Cc05_g01700, Cc09_g10200,
Cc03_g03620, Cc05_g13940, Cc11_g06050, Cc08_g14640, Cc02_g27180, Cc08_g01410, Cc11_g10310, Cc02_g12060, Cc10_g11610, Cc04_g05280, Cc00_g17540, Cc03_g05210, Cc10_g06060, Cc00_g02830, Cc02_g33900, Cc04_g13150, Cc02_g37810, Cc04_g09020, Cc00_g21980, Cc00_g21340, Cc01_g15670, Cc08_g17100, Cc00_g30710, Cc06_g21640, Cc00_g28250,
Cc04_g13890, Cc04_g07500, Cc09_g02550, Cc11_g12450, Cc09_g06610, Cc11_g04760, Cc07_g08210, Cc02_g34650, Cc10_g06790, Cc11_g01380, Cc00_g19180, Cc02_g00940, Cc05_g10330, Cc09_g09340, Cc07_g19300, Cc07_g10560, Cc05_g10780, Cc08_g05530, Cc07_g14070, Cc06_g18150, Cc09_g09530, Cc08_g08370, Cc02_g18900, Cc06_g15820, Cc08_g09690,
Cc03_g01670, Cc00_g04870, Cc00_g14490, Cc07_g16120, Cc03_g06230, Cc05_g08040, Cc02_g06250, Cc05_g05340, Cc11_g17170, Cc00_g10110, Cc09_g01900, Cc05_g10170, Cc11_g02500, Cc00_g14480, Cc09_g05960, Cc00_g10790, Cc08_g13160, Cc00_g10240, Cc08_g06020, Cc02_g37010, Cc03_g08320, Cc07_g20230, Cc06_g19370, Cc00_g12620, Cc06_g13530,
Cc06_g22070, Cc07_g14580, Cc03_g07980, Cc10_g14430, Cc03_g15910, Cc08_g09040, Cc06_g09860, Cc07_g16290, Cc00_g02950, Cc01_g19110, Cc06_g19240, Cc01_g15510, Cc09_g07690, Cc02_g22860, Cc03_g11850, Cc02_g09980, Cc06_g12690, Cc00_g21060, Cc10_g16370, Cc00_g32530, Cc00_g11210, Cc03_g07890, Cc06_g04290, Cc11_g01850, Cc04_g11900,
Cc04_g06070, Cc02_g00360, Cc02_g31470, Cc11_g12530, Cc02_g33300, Cc00_g26150, Cc08_g13830, Cc02_g11840, Cc06_g21900, Cc04_g04540, Cc06_g07870, Cc05_g12130, Cc05_g02240, Cc02_g01780, Cc00_g34440, Cc02_g21420, Cc08_g13550, Cc02_g29010, Cc07_g19210, Cc04_g15480, Cc02_g38000, Cc02_g16870, Cc01_g19210, Cc06_g02700, Cc10_g10660,
Cc05_g01710, Cc01_g07900, Cc11_g10410, Cc02_g05670, Cc05_g16080, Cc02_g17380, Cc08_g15560, Cc06_g21870, Cc02_g16930, Cc01_g06590, Cc02_g27300, Cc08_g08960, Cc06_g10210, Cc08_g00130, Cc09_g04460, Cc11_g03410, Cc10_g10020, Cc08_g05890, Cc01_g07090, Cc11_g06660, Cc01_g04210, Cc00_g35840, Cc02_g01260, Cc02_g21220, Cc07_g01610,
Cc02_g27190, Cc10_g09910, Cc08_g13590, Cc04_g06730, Cc04_g13230, Cc07_g05240, Cc05_g14340, Cc11_g08130, Cc07_g12310, Cc08_g12360, Cc01_g13050, Cc04_g11580, Cc00_g00870, Cc04_g07720, Cc02_g09350, Cc01_g19000, Cc03_g10110, Cc02_g15340, Cc06_g11670, Cc05_g11640, Cc03_g03670, Cc00_g20780, Cc06_g22140, Cc07_g12660, Cc02_g25960,
Cc00_g01300, Cc03_g00590, Cc05_g10700, Cc07_g12290, Cc02_g37960, Cc00_g01000, Cc02_g38050, Cc03_g03820, Cc01_g09580, Cc00_g32870, Cc00_g23030, Cc00_g18140, Cc03_g03500, Cc04_g00660, Cc01_g19200, Cc01_g19950, Cc00_g19200, Cc04_g02420, Cc06_g03810, Cc08_g05400, Cc02_g17450, Cc09_g03390, Cc06_g05350, Cc11_g00580, Cc10_g16480,
Cc07_g08590, Cc11_g04950, Cc05_g10840, Cc02_g36850, Cc11_g01810, Cc07_g17100, Cc01_g11420, Cc00_g22080, Cc00_g25840, Cc09_g06340, Cc11_g11710, Cc00_g07130, Cc07_g20260, Cc08_g03990, Cc10_g08910, Cc06_g09180, Cc10_g10450, Cc00_g18070, Cc08_g05020, Cc11_g05610, Cc08_g16610, Cc09_g07940, Cc04_g07710, Cc00_g13370, Cc03_g09730,
Cc05_g05050, Cc10_g12790, Cc00_g22990, Cc08_g09050, Cc11_g05460, Cc03_g00160, Cc07_g04610, Cc02_g08100, Cc11_g11050, Cc07_g17120, Cc07_g15440, Cc10_g07210, Cc00_g10620, Cc11_g05540, Cc11_g07870, Cc00_g10760, Cc01_g14330, Cc08_g08190, Cc02_g30710, Cc09_g08190, Cc02_g14740, Cc07_g00680, Cc06_g23620, Cc04_g04950, Cc04_g03180,
Cc11_g14180, Cc06_g19040, Cc00_g10850, Cc08_g10870, Cc03_g05460, Cc00_g02720, Cc09_g09150, Cc08_g07800, Cc03_g04100, Cc06_g10200, Cc00_g06240, Cc07_g01700, Cc03_g15930, Cc07_g17200, Cc07_g06680, Cc01_g10590, Cc11_g13990, Cc03_g01900, Cc02_g36820, Cc01_g17080, Cc06_g17700, Cc02_g33110, Cc04_g00240, Cc08_g04560, Cc01_g08700,
Cc00_g28610, Cc08_g05940, Cc09_g01860, Cc02_g17690, Cc07_g17050, Cc07_g17070, Cc06_g20460, Cc07_g12980, Cc04_g00430, Cc03_g08110, Cc07_g12490, Cc11_g05550, Cc00_g14210, Cc09_g02920, Cc05_g02660, Cc00_g26470, Cc10_g04900, Cc04_g11460, Cc01_g15540, Cc09_g10800, Cc02_g08880, Cc07_g12800, Cc04_g01620, Cc03_g10630, Cc10_g08390,
Cc00_g25640, Cc11_g17140, Cc01_g20100, Cc07_g04000, Cc07_g07410, Cc02_g11920, Cc08_g06750, Cc04_g07880, Cc02_g17400, Cc05_g12520, Cc00_g30910, Cc07_g17580, Cc08_g05480, Cc03_g08620, Cc04_g07940, Cc06_g02510, Cc08_g11010, Cc00_g13630, Cc04_g11780, Cc02_g17850, Cc01_g06810, Cc03_g03480, Cc06_g15010, Cc03_g00040, Cc01_g08490,
Cc00_g07230, Cc01_g18300, Cc09_g05040, Cc02_g12500, Cc05_g08540, Cc11_g14190, Cc04_g05430, Cc11_g06470, Cc02_g27370, Cc07_g17150, Cc05_g10000, Cc00_g06840, Cc09_g05730, Cc02_g29390, Cc02_g15130, Cc03_g10270, Cc05_g14200, Cc01_g01920, Cc05_g13510, Cc02_g32820, Cc00_g30620, Cc00_g18350, Cc05_g10060, Cc04_g03910, Cc06_g22040,
Cc02_g03980, Cc08_g14710, Cc07_g17080, Cc05_g13400, Cc07_g18170, Cc02_g30380, Cc02_g26690, Cc00_g06990, Cc04_g16160, Cc04_g03920, Cc02_g07510, Cc05_g09190, Cc10_g14630, Cc00_g33840, Cc11_g14450, Cc02_g18300, Cc11_g01960, Cc01_g08450, Cc07_g07090, Cc07_g02670, Cc02_g17710, Cc00_g04800, Cc02_g16890, Cc02_g38110, Cc09_g08300,
Cc02_g12740, Cc06_g09690, Cc07_g00440, Cc04_g14000, Cc00_g01650, Cc06_g19930, Cc08_g14430, Cc09_g07950, Cc02_g04520, Cc09_g05910, Cc06_g11130, Cc00_g29840, Cc06_g08030, Cc00_g07910, Cc06_g16700, Cc00_g07240, Cc07_g00350, Cc03_g02630, Cc02_g31480, Cc03_g08690, Cc01_g08760, Cc07_g03940, Cc08_g05670, Cc02_g35510, Cc00_g25150,
Cc10_g10380, Cc09_g08060, Cc07_g17160, Cc05_g05350, Cc04_g13920, Cc02_g20270, Cc03_g12150, Cc02_g07250, Cc02_g03080, Cc08_g00690, Cc01_g05930, Cc11_g10990, Cc09_g02140, Cc05_g15790, Cc06_g11740, Cc05_g09240, Cc04_g05640, Cc04_g00740, Cc00_g33920, Cc05_g07190, Cc09_g01040, Cc01_g13670, Cc07_g06040, Cc00_g08910, Cc02_g05620,
Cc03_g07430, Cc00_g17910, Cc05_g00510, Cc06_g16840, Cc06_g13070, Cc00_g00350, Cc02_g12930, Cc07_g11500, Cc05_g16050, Cc03_g05310, Cc07_g15230, Cc00_g17720, Cc11_g12540, Cc09_g08810, Cc00_g23160, Cc01_g06020, Cc06_g12650, Cc03_g04060, Cc03_g02380, Cc07_g05120, Cc10_g12230, Cc10_g00140, Cc10_g13180, Cc02_g11050, Cc07_g02400,
Cc11_g00380, Cc01_g21980, Cc00_g20610, Cc10_g07100, Cc02_g35820, Cc08_g16600, Cc00_g30780, Cc08_g09440, Cc02_g18660, Cc00_g21680, Cc08_g01150, Cc00_g13570, Cc11_g03350, Cc07_g11260, Cc02_g25950, Cc11_g09290, Cc10_g07910, Cc00_g23820, Cc11_g07130, Cc04_g16090, Cc00_g35720, Cc03_g06990, Cc04_g07210, Cc03_g03590, Cc02_g32610,
Cc02_g16900, Cc07_g18930, Cc01_g06910, Cc01_g00360, Cc02_g15400, Cc08_g13850, Cc08_g01240, Cc02_g29900, Cc01_g04510, Cc01_g13580, Cc06_g04360, Cc02_g15710, Cc01_g05950, Cc00_g20960, Cc10_g13100, Cc00_g08560, Cc02_g06790, Cc00_g15590, Cc03_g05990, Cc09_g06430, Cc11_g13730, Cc10_g11670, Cc08_g03380, Cc02_g04450, Cc10_g00940,
Cc11_g13030, Cc07_g17190, Cc00_g31800, Cc06_g05250, Cc06_g18860, Cc06_g04640, Cc05_g14460, Cc01_g14720, Cc06_g21980, Cc08_g04180, Cc11_g10360, Cc10_g12680, Cc06_g07750, Cc06_g18890, Cc09_g01030, Cc07_g12590, Cc00_g00080, Cc08_g03040, Cc01_g21100, Cc02_g20460, Cc00_g19420, Cc07_g12940, Cc05_g11400, Cc00_g06460, Cc10_g14640,
Cc02_g20850, Cc05_g08660, Cc10_g03590, Cc02_g01560, Cc08_g04080, Cc00_g07890, Cc02_g00520, Cc07_g01370, Cc01_g18800, Cc02_g07750, Cc01_g14890, Cc02_g06270, Cc07_g16130, Cc00_g06520, Cc03_g01930, Cc03_g07010, Cc01_g20550, Cc08_g10450, Cc02_g03090, Cc01_g19510, Cc09_g06450, Cc07_g04570, Cc02_g29170, Cc07_g13450, Cc11_g04250,
Cc10_g12380, Cc04_g02750, Cc07_g13200, Cc01_g14180, Cc00_g00120, Cc04_g06430, Cc04_g05630, Cc03_g06660, Cc06_g04950, Cc02_g19240, Cc02_g25120, Cc05_g07020, Cc08_g16650, Cc10_g02090, Cc02_g29070, Cc09_g06670, Cc07_g01900, Cc04_g05760, Cc08_g08420, Cc04_g07810, Cc11_g03030, Cc01_g08020, Cc02_g20700, Cc03_g06370, Cc03_g09420,
Cc11_g11450, Cc00_g29010, Cc06_g11050, Cc06_g22800, Cc02_g36050, Cc07_g00970, Cc09_g05260, Cc07_g20550, Cc09_g03010, Cc07_g16170, Cc02_g14030, Cc00_g20390, Cc03_g03920, Cc00_g06060, Cc11_g12140, Cc00_g15010, Cc00_g33100, Cc00_g13400, Cc03_g10610, Cc00_g14860, Cc04_g11620, Cc10_g02530, Cc10_g02550, Cc08_g04310, Cc00_g34340,
Cc00_g14430, Cc01_g03410, Cc02_g37020, Cc08_g12340, Cc03_g14140, Cc04_g08730, Cc00_g03380, Cc07_g04070, Cc08_g11540, Cc08_g07910, Cc02_g32260, Cc00_g19190, Cc01_g01480, Cc02_g34000, Cc05_g10140, Cc00_g26190, Cc00_g14880, Cc00_g20480, Cc02_g39560, Cc08_g14000, Cc00_g18300, Cc11_g16840, Cc02_g37770, Cc10_g03190, Cc02_g25440,
Cc02_g11320, Cc11_g00160, Cc00_g05940, Cc10_g06760, Cc08_g09420, Cc07_g16930, Cc10_g13780, Cc00_g20660, Cc05_g04380, Cc02_g39030, Cc10_g09190, Cc04_g12410, Cc05_g11470, Cc02_g23350, Cc08_g08080, Cc07_g01320, Cc04_g02680, Cc01_g04910, Cc03_g04770, Cc00_g27280, Cc00_g07380, Cc06_g10040, Cc00_g00560, Cc07_g11240, Cc10_g14130,
Cc03_g12540, Cc10_g14700, Cc06_g02720, Cc07_g20620, Cc01_g04720, Cc08_g14900, Cc02_g35500, Cc07_g16830, Cc07_g10940, Cc06_g05700, Cc00_g13160, Cc02_g13740, Cc09_g05290, Cc01_g02590, Cc04_g16550, Cc06_g21650, Cc08_g00800, Cc03_g03410, Cc07_g21270, Cc02_g18470, Cc02_g16920, Cc00_g22170, Cc08_g07750, Cc02_g06000, Cc05_g08460,
Cc06_g07690, Cc05_g15230, Cc02_g23650, Cc07_g09250, Cc05_g11360, Cc09_g00480, Cc07_g15320, Cc08_g16470, Cc00_g06920, Cc06_g17750, Cc00_g03390, Cc06_g01550, Cc05_g11840, Cc00_g28130, Cc07_g12380, Cc01_g09710, Cc04_g15850, Cc00_g07670, Cc11_g08250, Cc03_g13160, Cc09_g02980, Cc03_g11320, Cc01_g04840, Cc02_g02200, Cc05_g12900,
Cc11_g11630, Cc00_g01130, Cc06_g19390, Cc08_g16500, Cc11_g16040, Cc09_g09280, Cc06_g05030, Cc00_g18000, Cc06_g19800, Cc03_g00410, Cc07_g14270, Cc03_g13660, Cc02_g39650, Cc02_g23800, Cc02_g24930, Cc08_g17150, Cc00_g13750, Cc03_g04280, Cc01_g13620, Cc07_g01970, Cc08_g05170, Cc01_g10820, Cc00_g26870, Cc01_g13740, Cc03_g15070,
Cc04_g11440, Cc03_g03440, Cc04_g08370, Cc03_g03140, Cc02_g20960, Cc00_g06870, Cc03_g15680, Cc02_g14720, Cc10_g13490, Cc00_g21990, Cc02_g30660, Cc02_g18710, Cc00_g30240, Cc01_g19700, Cc00_g19510, Cc02_g09210, Cc06_g13080, Cc06_g10300, Cc01_g02640, Cc07_g14950, Cc00_g34950, Cc09_g09210, Cc08_g15160, Cc05_g00220, Cc09_g03250,
Cc02_g27860, Cc06_g17220
